L-tryptophan degradation via kynurenine pathway in Trichoderma parareesei

Class: Amino-acid degradation. Proteins placed by automatic annotation (unreviewed entries).

Sub-pathway: L-kynurenine from L-tryptophan
Step 2 of 2: arylformamidase (EC 3.5.1.9). Genes: A9Z42_0071850 (A0A2H3A326)
  N-formyl-L-kynurenine + H2O = L-kynurenine + formate + H(+) [RHEA:13009]
